Organism: Companilactobacillus paralimentarius DSM 13238 = JCM 10415. Proteins placed by automatic annotation (unreviewed entries).

Sub-pathway: L-cysteine from L-serine
Step 1 of 2: serine O-acetyltransferase (EC 2.3.1.30). Genes: FD33_GL001553 (A0A0R1PHX5)
  L-serine + acetyl-CoA = O-acetyl-L-serine + CoA [RHEA:24560]
Step 2 of 2: cysteine synthase (EC 2.5.1.47). Genes: FD33_GL001554 (A0A0R1PHC4)
  O-acetyl-L-serine + hydrogen sulfide = L-cysteine + acetate [RHEA:14829]

Pathway: L-cysteine biosynthesis (amino-acid biosynthesis) in Companilactobacillus paralimentarius DSM 13238 = JCM 10415.
